Amino sugar and nucleotide sugar metabolism in unclassified Clostridiales 5 (metagenomic species pangenome msp_0631)
Subsystem of Gut microbiome atlas model msp_0631, a genome-scale metabolic model of unclassified Clostridiales 5 (metagenomic species pangenome msp_0631). It holds 15 reactions.
The model file names no subsystems; reactions are grouped by the subsystem or pathway that their identifiers have in BiGG, VMH, KEGG or MetaCyc, so a group may be only a fragment of its pathway.

reaction | equation | compartment | EC | gene rule | PMID
rxn00016: Hexosaminidase | H2O + Chitobiose => 2 N-Acetyl-D-glucosamine | cytosol | 3.2.1.52 | - | -
rxn01322: N-Acetylneuraminate pyruvate-lyase | Neu5Ac <=> Pyruvate + N-Acetyl-D-mannosamine | cytosol | 4.1.3.3 | - | -
rxn01484: N-Acetyl-D-glucosamine-6-phosphate amidohydrolase | H2O + N-Acetyl-D-glucosamine 6-phosphate => Acetate + D-Glucosamine phosphate | cytosol | 3.5.1.25 | - | -
rxn00552: D-Glucosamine-6-phosphate ketol-isomerase(deaminating) | H2O + D-Glucosamine phosphate <=> NH3 + D-fructose-6-phosphate | cytosol | 3.5.99.6 | - | -
rxn01485: D-Glucosamine 1-phosphate 1,6-phosphomutase | D-Glucosamine1-phosphate <=> D-Glucosamine phosphate | cytosol | 5.4.2.10, 5.4.2.2 | - | -
rxn01506: N-Acetyl-D-glucosamine 6-phosphate 2-epimerase | N-Acetyl-D-glucosamine 6-phosphate <=> N-Acetylmannosamine 6-phosphate | cytosol | 5.1.3.9 | - | -
rxn01750: CDPglucose 4,6-hydro-lyase | CDP-glucose => H2O + CDP-4-dehydro-6-deoxy-D-glucose | cytosol | 4.2.1.45 | - | -
rxn03638: Acetyl-CoA:D-glucosamine-1-phosphate N-acetyltransferase | Acetyl-CoA + D-Glucosamine1-phosphate => CoA + H+ + N-Acetyl-D-glucosamine1-phosphate | cytosol | 2.3.1.157, 2.3.1.4 | - | -
rxn00293: UTP:N-acetyl-alpha-D-glucosamine-1-phosphate uridylyltransferase | UTP + N-Acetyl-D-glucosamine1-phosphate <=> PPi + UDP-N-acetylglucosamine | cytosol | 2.7.7.23 | - | -
rxn00297: UDP-N-acetyl-D-glucosamine 2-epimerase | UDP-N-acetylglucosamine <=> UDP-N-acetyl-D-mannosamine | cytosol | 5.1.3.14 | - | -
rxn01953 | H2O + UDP-N-acetyl-D-mannosamine => UDP + N-Acetyl-D-mannosamine | cytosol | 3.1.4.-, 5.1.3.14 | - | -
rxn00461: Phosphoenolpyruvate:UDP-N-acetyl-D-glucosamine | UDP-N-acetylglucosamine + Phosphoenolpyruvate <=> Phosphate + H+ + UDP-N-acetylglucosamine enolpyruvate | cytosol | 2.5.1.7 | - | -
rxn02284: UDP-N-acetylmuramate:NADP+ oxidoreductase | NADH + H+ + UDP-N-acetylglucosamine enolpyruvate => NAD + UDP-MurNAc | cytosol | 1.1.1.158 | - | -
rxn02285: UDP-N-acetylmuramate:NADP+ oxidoreductase | NADPH + H+ + UDP-N-acetylglucosamine enolpyruvate => NADP + UDP-MurNAc | cytosol | 1.1.1.158 | - | -
rxn07476 | Undecaprenylphosphate + UDP-L-Ara4FN <=> UDP + Undecaprenyl phosphate alpha-L-Ara4FN | cytosol | 2.7.8.- | - | -